Menaquinone biosynthesis in Lacticaseibacillus rhamnosus GG

Class: Quinol/quinone metabolism. Proteins placed by automatic annotation (unreviewed entries).

Other members. Genes: LRHM_0418 (A0A7S7FNC3), LRHM_2098 (A0A7S7FR91), LRHM_2214 (A0A7S7JI55), LRHM_2213 (A0A809N5A3)
